One subsystem of EMBL GEMs Paracoccus seriniphilus DSM 14827, a genome-scale metabolic model of Paracoccus seriniphilus DSM 14827: 6 reactions and 4 genes.
The model file names no subsystems; reactions are grouped by the subsystem or pathway that their identifiers have in BiGG, VMH, KEGG or MetaCyc, so a group may be only a fragment of its pathway.

reaction | equation | compartment | EC | gene rule | PMID
Acyl Carrier Protein Synthase | CoA + H2O => 2 H+ + Pantetheine 4'-phosphate + Adenosine 3',5'-bisphosphate | cytosol | 3.6.1.- | WP_089343697.1 | -
Oxygen Independent coproporphyrinogen-III oxidase | 2 S-Adenosyl-L-methionine + Coproporphyrinogen III + 2 NADPH + 2 Ferredoxin (oxidized form 4:2) => 2 CO2 + 2 5'-Deoxyadenosine + 2 H+ + 2 L-Methionine + 2 NADP+ + Protoporphyrinogen IX + 2 Ferredoxin (reduced form 4:2) | cytosol | - | WP_089344825.1 | -
Hydroxymethylpyrimidine kinase (CTP) | 4-Amino-5-hydroxymethyl-2-methylpyrimidine + CTP => 4-Amino-2-methyl-5-phosphomethylpyrimidine + CDP + H+ | cytosol | - | WP_089342966.1 | -
Hydroxymethylpyrimidine kinase (UTP) | 4-Amino-5-hydroxymethyl-2-methylpyrimidine + UTP => 4-Amino-2-methyl-5-phosphomethylpyrimidine + H+ + UDP | cytosol | - | WP_089342966.1 | -
Hydroxymethylpyrimidine kinase (GTP) | 4-Amino-5-hydroxymethyl-2-methylpyrimidine + GTP => 4-Amino-2-methyl-5-phosphomethylpyrimidine + GDP + H+ | cytosol | - | WP_089342966.1 | -
Phosphopantothenate-cysteine ligase | D-4'-Phosphopantothenate + CTP + L-Cysteine => N-((R)-4-Phosphopantothenoyl)-L-cysteine + CDP + H+ + Phosphate | cytosol | 6.3.2.5 | WP_089344490.1 | -

Genes: WP_089343697.1, WP_089344825.1, WP_089342966.1, WP_089344490.1

Subsystem: Vitamins and Cofactor Biosynthesis